EMBL GEMs Bosea robiniae DSM 26672: Reactions with no subsystem
Organism: Bosea robiniae DSM 26672
14 reactions and 12 genes.

1. Alcohol dehydrogenase (propanol), EC 1.1.1.202
   NAD+ + 1-Propanol ⇌ H+ + NADH + Propanal  (cytosol)
   Genes: WP_091862169.1

2. Arsenate reductase (thioredoxin), EC 1.20.4.4
   Arsenate + Reduced thioredoxin → Arsenite + H2O + Oxidized thioredoxin  (cytosol)
   Genes: WP_091857535.1

3. 3 hydroxyacyl CoA dehydratase  3 hydroxydodecanoyl CoA
   (S)-3-Hydroxydodecanoyl-CoA ⇌ H2O + Trans Dodec 2 enoyl CoA  (cytosol)
   Genes: WP_091856044.1 or WP_091860425.1

4. NAD(P)H-flavin oxidoreductase, EC 1.5.1.39
   Reduced FMN + NADP+ → FMN + H+ + NADPH  (cytosol)
   Genes: WP_061969319.1

5. Glutaredoxin reductase, EC 1.8.4.2
   Glutaredoxin (oxidized) + 2 Reduced glutathione → Glutaredoxin (reduced) + Oxidized glutathione  (cytosol)
   Genes: WP_091856942.1 or WP_091859919.1

6. Carboxylic acid dissociation
   H+ + Bicarbonate ⇌ Carbonic acid  (cytosol)

7. 3 hydroxyacyl CoA dehydrogenase  acetoacetyl CoA
   Acetoacetyl-CoA + H+ + NADH ⇌ NAD+ + S 3 Hydroxybutyryl CoA  (cytosol)
   Genes: WP_061970178.1

8. 3 hydroxyacyl CoA dehydratase  3 hydroxybutanoyl CoA
   S 3 Hydroxybutyryl CoA ⇌ Crotonoyl-CoA + H2O  (cytosol)
   Genes: WP_091856044.1 or WP_091860425.1

9. 2-hydroxyhepta-2,4-diene-1,7-dioate isomerase
   2-Hydroxyhepta-2-4-dienedioate ⇌ 2-Oxohept-3-ene-1,7-dioate  (cytosol)

10. HOPNTAL3, EC 4.1.3.39
   4-Hydroxy-2-oxopentanoate → Acetaldehyde + Pyruvate  (cytosol)

11. NADH oxidase, EC 1.6.3.3
   H+ + NADH + O2 → Hydrogen peroxide + NAD+  (cytosol)
   Genes: WP_091855952.1 and WP_091858966.1

12. Phosphoglycerate kinase
   3-Phospho-D-glyceroyl phosphate + ADP ⇌ 3-Phospho-D-glycerate + ATP  (cytosol)
   Genes: WP_091857037.1

13. Succinyldiaminopimelate transaminase, EC 2.6.1.17
   L-Glutamate + N-Succinyl-2-L-amino-6-oxoheptanedioate → 2-Oxoglutarate + N-Succinyl-LL-2,6-diaminoheptanedioate  (cytosol)
   Genes: WP_091857625.1

14. Biomass reaction
   0.000215957 10-Formyltetrahydrofolate + 0.497466 L-Alanine + 0.000215957 S-Adenosyl-L-methionine + 0.286451 L-Arginine + 0.233442 L-Asparagine + 0.233442 L-Aspartate + 52.4155 ATP + 0.00504062 Calcium + 0.00504062 Chloride + 0.000557809 CoA + 9.68419e-05 Co2+ + 0.129292 CTP + 0.000686609 Cu2+ + 0.0886878 L-Cysteine + 0.0253397 DATP + 0.0261638 DCTP + 0.0261638 DGTP + 0.0253397 DTTP + 0.000215957 FAD + 0.00650293 Fe2+ + 0.00756142 Fe3+ + 0.254849 L-Glutamine + 0.254849 L-Glutamate + 0.59329 Glycine + 0.208303 GTP + 47.0666 H2O + 0.0917461 L-Histidine + 0.281354 L-Isoleucine + 0.189029 Potassium + 0.436303 L-Leucine + 0.332324 L-Lysine + 0.148832 L-Methionine + 0.00840103 Magnesium + 0.000215957 5,10-Methylenetetrahydrofolate + 0.000669178 Mn2+ + 9.68419e-05 Menaquinol 8 + 0.00177318 NAD+ + 0.000432883 NADP+ + 0.179414 L-Phenylalanine + 0.214074 L-Proline + 0.000215957 Pyridoxal 5'-phosphate + 0.000215957 Riboflavin + 0.208977 L-Serine + 0.004201 Sulfate + 0.000215957 5,6,7,8-Tetrahydrofolate + 0.000215957 Thiamine diphosphate + 0.245675 L-Threonine + 0.0550478 L-Tryptophan + 0.133541 L-Tyrosine + 0.0968419 Undecaprenyl-diphospho-N-acetylmuramoyl-(N-acetylglucosamine)-L-ala-D-glu-meso-2,6-diaminopimeloyl-D-ala-D-ala + 0.139553 UTP + 0.409798 L-Valine + 0.000330231 Zinc → 52.2462 ADP + 52.2462 H+ + 52.242 Phosphate + 0.749462 Diphosphate  (cytosol)